# Phenylalanine, tyrosine and tryptophan biosynthesis - Gordonibacter pamelaeae
KEGG pathway gpa00400
Organism: Gordonibacter pamelaeae (Prokaryotes > Bacteria > Actinomycetota > Gordonibacter)
Projected from a reference pathway through KEGG orthologs, so not all of it need apply to this organism.
Class: Metabolism > Amino acid metabolism

## Reactions
  Phosphoenolpyruvate + D-Erythrose 4-phosphate => 2-Dehydro-3-deoxy-D-arabino-heptonate 7-phosphate. Phosphoenolpyruvate + D-Erythrose 4-phosphate + H2O <=> 2-Dehydro-3-deoxy-D-arabino-heptonate 7-phosphate + Orthophosphate (R01826, EC 2.5.1.54). Catalysed by 3-deoxy-7-phosphoheptulonate synthase: GPA_33770.
  3-Dehydroquinate <=> 3-Dehydroshikimate. 3-Dehydroquinate <=> 3-Dehydroshikimate + H2O (R03084, EC 4.2.1.10). Catalysed by 3-dehydroquinate dehydratase II: GPA_17300.
  Shikimate => Shikimate 3-phosphate. ATP + Shikimate <=> ADP + Shikimate 3-phosphate (R02412, EC 2.7.1.71). Catalysed by shikimate kinase: GPA_14070.
  Indoleglycerol phosphate <=> L-Tryptophan. L-Serine + Indoleglycerol phosphate <=> L-Tryptophan + D-Glyceraldehyde 3-phosphate + H2O (R02722, EC 4.2.1.20). Catalysed by tryptophan synthase beta chain: GPA_29360.
  Phenylpyruvate <=> L-Phenylalanine. L-Phenylalanine + 2-Oxoglutarate <=> Phenylpyruvate + L-Glutamate (R00694, EC 2.6.1.1, 2.6.1.9). Catalysed by histidinol-phosphate aminotransferase: GPA_31930; aspartate aminotransferase: GPA_25850.
  3-(4-Hydroxyphenyl)pyruvate <=> L-Tyrosine. L-Tyrosine + 2-Oxoglutarate <=> 3-(4-Hydroxyphenyl)pyruvate + L-Glutamate (R00734, EC 2.6.1.1, 2.6.1.9). Catalysed by histidinol-phosphate aminotransferase: GPA_31930; aspartate aminotransferase: GPA_25850.
  Indoleglycerol phosphate <=> Indole. Indoleglycerol phosphate <=> Indole + D-Glyceraldehyde 3-phosphate (R02340, EC 4.2.1.20). Catalysed by tryptophan synthase beta chain: GPA_29360.
  Indole => L-Tryptophan. L-Serine + Indole <=> L-Tryptophan + H2O (R00674, EC 4.2.1.20). Catalysed by tryptophan synthase beta chain: GPA_29360.
